# Aminobenzoate degradation - Streptomyces flavusporus
KEGG pathway sflu00627
Organism: Streptomyces flavusporus (Prokaryotes > Bacteria > Actinomycetota > Streptomyces)
Derived from the reference map by orthology, which does not show that the pathway is active here.
Only part of this genome's gene assignments is listed here.
Class: Metabolism > Xenobiotics biodegradation and metabolism

[Reactions]
  Benzoyl phosphate => Benzoate. Benzoyl phosphate + H2O <=> Benzoate + Orthophosphate (R01421, EC 3.6.1.7). Catalysed by acylphosphatase: ACKTSN_14025.
  Crotonoyl-CoA => (S)-3-Hydroxybutanoyl-CoA. (S)-3-Hydroxybutanoyl-CoA <=> Crotonoyl-CoA + H2O (R03026, EC 4.2.1.17). Catalysed by enoyl-CoA hydratase: ACKTSN_14825.
